A KEGG organism pathway
Organism: Delftia lacustris (Prokaryotes > Bacteria > Betaproteobacteria > Delftia)
Projected from a reference pathway through KEGG orthologs, so not all of it need apply to this organism.

Reaction sequence 1
1) GTP => 2,5-Diamino-6-(5-phospho-D-ribosylamino)pyrimidin-4(3H)-one. GTP + 4 H2O <=> Formate + 2,5-Diamino-6-(5-phospho-D-ribosylamino)pyrimidin-4(3H)-one + 2 Orthophosphate (R00425, EC 3.5.4.25). Catalysed by 3,4-dihydroxy 2-butanone 4-phosphate synthase / GTP cyclohydrolase II: I6G47_11875.
2) 2,5-Diamino-6-(5-phospho-D-ribosylamino)pyrimidin-4(3H)-one => 5-Amino-6-(5'-phosphoribosylamino)uracil. 2,5-Diamino-6-(5-phospho-D-ribosylamino)pyrimidin-4(3H)-one + H2O <=> 5-Amino-6-(5'-phosphoribosylamino)uracil + Ammonia (R03459, EC 3.5.4.26). Catalysed by diaminohydroxyphosphoribosylaminopyrimidine deaminase / 5-amino-6-(5-phosphoribosylamino)uracil reductase: ribD (I6G47_30025).
3) 5-Amino-6-(5'-phosphoribosylamino)uracil => 5-Amino-6-(5'-phospho-D-ribitylamino)uracil. 5-Amino-6-(5'-phospho-D-ribitylamino)uracil + NADP+ <=> 5-Amino-6-(5'-phosphoribosylamino)uracil + NADPH + H+ (R03458, EC 1.1.1.193). Catalysed by diaminohydroxyphosphoribosylaminopyrimidine deaminase / 5-amino-6-(5-phosphoribosylamino)uracil reductase: ribD.
4) 5-Amino-6-(5'-phospho-D-ribitylamino)uracil => 5-Amino-6-(1-D-ribitylamino)uracil. 5-Amino-6-(5'-phospho-D-ribitylamino)uracil + H2O <=> 5-Amino-6-(1-D-ribitylamino)uracil + Orthophosphate (R07280, EC 3.1.3.104). Catalysed by FMN hydrolase / 5-amino-6-(5-phospho-D-ribitylamino)uracil phosphatase: I6G47_11385.
5) New starting compound: D-Ribulose 5-phosphate => L-3,4-Dihydroxybutan-2-one 4-phosphate. D-Ribulose 5-phosphate <=> L-3,4-Dihydroxybutan-2-one 4-phosphate + Formate (R07281, EC 4.1.99.12). Catalysed by 3,4-dihydroxy 2-butanone 4-phosphate synthase / GTP cyclohydrolase II: I6G47_11875.
6) 5-Amino-6-(1-D-ribitylamino)uracil + L-3,4-Dihydroxybutan-2-one 4-phosphate => 6,7-Dimethyl-8-(D-ribityl)lumazine. 5-Amino-6-(1-D-ribitylamino)uracil + L-3,4-Dihydroxybutan-2-one 4-phosphate <=> 6,7-Dimethyl-8-(D-ribityl)lumazine + 2 H2O + Orthophosphate (R04457, EC 2.5.1.78). Catalysed by 6,7-dimethyl-8-ribityllumazine synthase: I6G47_11880, I6G47_13560.
7) 6,7-Dimethyl-8-(D-ribityl)lumazine => Riboflavin. 2 6,7-Dimethyl-8-(D-ribityl)lumazine <=> Riboflavin + 5-Amino-6-(1-D-ribitylamino)uracil (R00066, EC 2.5.1.9). Catalysed by riboflavin synthase: I6G47_26995.
8) Riboflavin => FMN. ATP + Riboflavin <=> ADP + FMN (R00549, EC 2.7.1.26). Catalysed by riboflavin kinase / FMN adenylyltransferase: I6G47_28975.
9) FMN => FAD. ATP + FMN <=> Diphosphate + FAD (R00161, EC 2.7.7.2). Catalysed by riboflavin kinase / FMN adenylyltransferase: I6G47_28975.

Further reactions
FMN => Riboflavin. FMN + H2O <=> Riboflavin + Orthophosphate (R00548, EC 3.1.3.102). Catalysed by FMN hydrolase / 5-amino-6-(5-phospho-D-ribitylamino)uracil phosphatase: I6G47_11385.
Reduced FMN => Dimethylbenzimidazole. Reduced FMN + Oxygen <=> Dimethylbenzimidazole + D-Erythrose 4-phosphate + H2O (R09083, EC 1.13.11.79). Catalysed by 5,6-dimethylbenzimidazole synthase: bluB (I6G47_10220).
FMN => Reduced FMN. Reduced FMN + NADP+ <=> FMN + NADPH + H+ (R05706, EC 1.5.1.38). Catalysed by FMN reductase: msuE (I6G47_11450), msuE (I6G47_15430).

Name of this pathway: Riboflavin metabolism - Delftia lacustris
KEGG pathway dla00740
Class: Metabolism > Metabolism of cofactors and vitamins

Modules complete in this genome
Riboflavin biosynthesis, plants and bacteria, GTP => riboflavin/FMN/FAD (M00125)
